Sulfur relay system - Aulosira laxa
KEGG pathway alax04122
Organism: Aulosira laxa (Prokaryotes > Bacteria > Cyanobacteriota > Aulosira)
Derived from the reference map by orthology, which does not show that the pathway is active here.
Class: Genetic Information Processing > Folding, sorting and degradation

Interactions and regulation (reference wiring, genes placed by orthology)
  NIES50_00150 [iscS] group (NIES50_00150 [iscS], NIES50_11550 [iscS], NIES50_26680 [iscS], NIES50_37370 [iscS], NIES50_56520 [iscS]) activates NIES50_21190 [TST] group (NIES50_21190 [TST], NIES50_25840 [TST], NIES50_37590 [TST], NIES50_39360 [TST]).
  NIES50_06430 [moaD]/NIES50_25270 [moaD] binds NIES50_31680 [moeZR].
  NIES50_06430 [moaD]/NIES50_25270 [moaD] activates NIES50_42140 [MOCS2B].
  NIES50_00150 [iscS] group activates NIES50_31680 [moeZR].

Genes
  NIES50_00150: aromatic amino acid beta-eliminating lyase/threonine aldolase [K04487; EC 2.8.1.7]
  NIES50_11550: class-V aminotransferase [K04487; EC 2.8.1.7]
  NIES50_26680: aromatic amino acid beta-eliminating lyase/threonine aldolase [K04487; EC 2.8.1.7]
  NIES50_37370: aromatic amino acid beta-eliminating lyase/threonine aldolase [K04487; EC 2.8.1.7]
  NIES50_56520: class V aminotransferase [K04487; EC 2.8.1.7]
  NIES50_21190: rhodanese-like protein [K01011; EC 2.8.1.1, 2.8.1.2]
  NIES50_25840: rhodanese domain protein [K01011; EC 2.8.1.1, 2.8.1.2]
  NIES50_37590: rhodanese domain-containing protein [K01011; EC 2.8.1.1, 2.8.1.2]
  NIES50_39360: rhodanese domain-containing protein [K01011; EC 2.8.1.1, 2.8.1.2]
  NIES50_31450: tRNA (5-methylaminomethyl-2-thiouridylate)-methyltransferase [K00566; EC 2.8.1.13]
  NIES50_42140: molybdopterin biosynthesis MoaE protein [K03635; EC 2.8.1.12]
  NIES50_30520: GTP cyclohydrolase subunit MoaA [K03639; EC 4.1.99.22]
  NIES50_06430: thiamine S protein [K03636]
  NIES50_25270: thiamineS [K03636]
  NIES50_31680: UBA/THIF-type NAD/FAD binding protein [K21147; EC 2.7.7.80, 2.7.7.-, 2.8.1.11, 2.8.1.-]
  NIES50_63970: molybdenum cofactor biosynthesis protein C [K03637; EC 4.6.1.17]
  NIES50_32970: molybdenum cofactor synthesis domain-containing protein [K03638; EC 2.7.7.75]
  NIES50_66600: hypothetical protein [K03154]
